Galactose metabolism in Kineococcus rhizosphaerae

Class: Carbohydrate metabolism. Proteins placed by automatic annotation (unreviewed entries).

Member: UDP-glucose--hexose-1-phosphate uridylyltransferase (EC 2.7.7.12). Genes: CLV37_108107 (A0A2T0R1J1)
  alpha-D-galactose 1-phosphate + UDP-alpha-D-glucose = alpha-D-glucose 1-phosphate + UDP-alpha-D-galactose [RHEA:13989]
Member: UDP-glucose 4-epimerase (EC 5.1.3.2). Genes: CLV37_110120 (A0A2T0R0D2)
  UDP-alpha-D-glucose = UDP-alpha-D-galactose [RHEA:22168]
